# DCHS1
Organism: Canis lupus familiaris

Ligands in cell-cell communication lists:
1. FAT4: listed by ConnectomeDB2025; inferred from the human pair; PMID 21303848, 24056717, 28826487